Mannose type O-glycan biosynthesis - Trachymyrmex septentrionalis
KEGG pathway tsep00515
Organism: Trachymyrmex septentrionalis (Eukaryotes > Animals > Insects > Hymenoptera)
Derived from the reference map by orthology, which does not show that the pathway is active here.
Only part of this genome's gene assignments is listed here.
Class: Metabolism > Glycan biosynthesis and metabolism

## Reactions
- Dolichyl phosphate D-mannose + [Protein]-L-serine => (Man)1 (Ser/Thr)1. Dolichyl phosphate D-mannose + [Protein]-L-serine <=> Dolichyl phosphate + G13027 (R07620, EC 2.4.1.109). Catalysed by dolichyl-phosphate-mannose-protein mannosyltransferase: twisted (108749044), rt (108752632).
- (GalNAc)1 (GlcNAc)1 (Man)1 (Rib-ol)1 (P)2 (Ser/Thr)1 => (GalNAc)1 (GlcNAc)1 (Man)1 (Rib-ol)2 (P)3 (Ser/Thr)1. G13093 + CDP-ribitol <=> G13094 + CMP (R12295, EC 2.7.8.-). Catalysed by fukutin-related protein: 108747042.
- (GalNAc)1 (GlcNAc)1 (Man)1 (Rib-ol)2 (Xyl)1 (P)3 (Ser/Thr)1 => (GalNAc)1 (GlcA)1 (GlcNAc)1 (Man)1 (Rib-ol)2 (Xyl)1 (P)3 (Ser/Thr)1. G13095 + UDP-D-glucuronate <=> G13096 + UDP (R12296, EC 2.4.1.-). Catalysed by beta-1,4-glucuronyltransferase 1: 108750133, 108754895.
- (GalNAc)1 (GlcA)1 (GlcNAc)1 (Man)1 (Rib-ol)2 (Xyl)1 (P)3 (Ser/Thr)1 => (GalNAc)1 (GlcA)1 (GlcNAc)1 (Man)1 (Rib-ol)2 (Xyl)2 (P)3 (Ser/Thr)1. G13096 + UDP-D-xylose <=> G13097 + UDP (R12297, EC 2.4.2.-). Catalysed by glycosyltransferase-like protein LARGE: 108746299.
- (GalNAc)1 (GlcA)1 (GlcNAc)1 (Man)1 (Rib-ol)2 (Xyl)2 (P)3 (Ser/Thr)1 => (GalNAc)1 (GlcA)2 (GlcNAc)1 (Man)1 (Rib-ol)2 (Xyl)2 (P)3 (Ser/Thr)1. G13097 + UDP-D-glucuronate <=> G13098 + UDP (R12298, EC 2.4.1.-). Catalysed by glycosyltransferase-like protein LARGE: 108746299.
